MapMan bin: Coenzyme metabolism > iron-sulfur cluster assembly machinery > plastidial SUF system > transfer phase > assembly factor (COG0354p/IBA57.2)
Species: Lotus japonicus
Database: MapMan bin assignment (MapMan store resource 543)
Identifier: 7.11.1.2.4
Parent bin: Coenzyme metabolism > iron-sulfur cluster assembly machinery > plastidial SUF system > transfer phase

Genes assigned to this bin (1):
- lotjagi4g1v0388400
